Pantothenate and CoA biosynthesis - Mus musculus (house mouse)
KEGG pathway mmu00770
Organism: Mus musculus (house mouse) (Eukaryotes > Animals > Mammals > Rodents)
Class: Metabolism > Metabolism of cofactors and vitamins

## Coenzyme A biosynthesis, pantothenate => CoA (module M00120, complete in this genome)
Step 1: Pantothenate => D-4'-Phosphopantothenate. ATP + Pantothenate <=> ADP + D-4'-Phosphopantothenate (R03018, EC 2.7.1.33). Catalysed by type II pantothenate kinase: Pank3 (211347), Pank2 (74450), Pank1 (75735).
Step 2: D-4'-Phosphopantothenate => (R)-4'-Phosphopantothenoyl-L-cysteine. ATP + D-4'-Phosphopantothenate + L-Cysteine <=> AMP + Diphosphate + (R)-4'-Phosphopantothenoyl-L-cysteine (R04230, EC 6.3.2.51). Catalysed by phosphopantothenate---cysteine ligase (ATP): Ppcs (106564).
Step 3: (R)-4'-Phosphopantothenoyl-L-cysteine => Pantetheine 4'-phosphate. (R)-4'-Phosphopantothenoyl-L-cysteine <=> Pantetheine 4'-phosphate + CO2 (R03269, EC 4.1.1.36). Catalysed by phosphopantothenoylcysteine decarboxylase: Ppcdc (66812).
Step 4: Pantetheine 4'-phosphate <=> Dephospho-CoA. ATP + Pantetheine 4'-phosphate <=> Diphosphate + Dephospho-CoA (R03035, EC 2.7.7.3). Catalysed by phosphopantetheine adenylyltransferase / dephospho-CoA kinase: Coasy (71743).
Step 5: Dephospho-CoA => CoA. ATP + Dephospho-CoA <=> ADP + CoA (R00130, EC 2.7.1.24). Catalysed by phosphopantetheine adenylyltransferase / dephospho-CoA kinase: Coasy.

## Pyrimidine degradation, uracil => beta-alanine, thymine => 3-aminoisobutanoate (module M00046, complete in this genome)
Step 1: Uracil <=> 5,6-Dihydrouracil. 5,6-Dihydrouracil + NADP+ <=> Uracil + NADPH + H+ (R00978, EC 1.3.1.2). Catalysed by dihydropyrimidine dehydrogenase (NADP+): Dpyd (99586).
Step 2: 5,6-Dihydrouracil => 3-Ureidopropionate. 5,6-Dihydrouracil + H2O <=> 3-Ureidopropionate (R02269, EC 3.5.2.2). Catalysed by dihydropyrimidinase: Dpys (64705).
Step 3: 3-Ureidopropionate => beta-Alanine. 3-Ureidopropionate + H2O <=> beta-Alanine + CO2 + Ammonia (R00905, EC 3.5.1.6). Catalysed by beta-ureidopropionase: Upb1 (103149).
Step 4: New starting compound: Thymine => (R)-5,6-Dihydrothymine. (R)-5,6-Dihydrothymine + NADP+ <=> Thymine + NADPH + H+ (R01415, EC 1.3.1.2). Catalysed by dihydropyrimidine dehydrogenase (NADP+): Dpyd.
Step 5: (R)-5,6-Dihydrothymine => (R)-3-Ureidoisobutyrate. (R)-5,6-Dihydrothymine + H2O <=> (R)-3-Ureidoisobutyrate (R03055, EC 3.5.2.2). Catalysed by dihydropyrimidinase: Dpys.
Step 6: (R)-3-Ureidoisobutyrate => (R)-3-Amino-2-methylpropanoate. (R)-3-Ureidoisobutyrate + H2O <=> (R)-3-Amino-2-methylpropanoate + CO2 + Ammonia (R04666, EC 3.5.1.6). Catalysed by beta-ureidopropionase: Upb1.

## Further reactions
- L-Valine <=> 3-Methyl-2-oxobutanoic acid. L-Valine + 2-Oxoglutarate <=> 3-Methyl-2-oxobutanoic acid + L-Glutamate (R01214, EC 2.6.1.42). Catalysed by branched-chain amino acid aminotransferase: Bcat1 (12035), Bcat2 (12036).
- L-Aspartate => beta-Alanine. L-Aspartate <=> beta-Alanine + CO2 (R00489, EC 4.1.1.11). Catalysed by sulfinoalanine decarboxylase / aspartate 1-decarboxylase: Csad (246277), Gadl1 (73748).
- 3-Aminopropanal => beta-Alanine. 3-Aminopropanal + NAD+ + H2O <=> beta-Alanine + NADH + H+ (R00904, EC 1.2.1.3). Catalysed by aldehyde dehydrogenase (NAD+): Aldh2 (11669), Aldh3a2 (11671), Aldh1b1 (72535).
- Pantetheine 4'-phosphate <=> Dephospho-CoA. Dephospho-CoA + H2O <=> Pantetheine 4'-phosphate + AMP (R03036, EC 3.6.1.9). Catalysed by ectonucleotide pyrophosphatase/phosphodiesterase family member 1/3: Enpp1 (18605), Enpp3 (209558).
- CoA + Apo-[acyl-carrier protein] => Acyl-carrier protein + Adenosine 3',5'-bisphosphate. CoA + Apo-[acyl-carrier protein] <=> Adenosine 3',5'-bisphosphate + Acyl-carrier protein (R01625, EC 2.7.8.-). Catalysed by 4'-phosphopantetheinyl transferase: Aasdhppt (67618).
- Pantetheine => Pantetheine 4'-phosphate. ATP + Pantetheine <=> ADP + Pantetheine 4'-phosphate (R02971, EC 2.7.1.33). Catalysed by type II pantothenate kinase: Pank3, Pank2, Pank1.
- Pantetheine => Pantothenate. Pantetheine + H2O <=> Pantothenate + Cysteamine (R02973, EC 3.5.1.92). Catalysed by pantetheine hydrolase: Vnn1 (22361), Vnn3 (26464).
- N-((R)-Pantothenoyl)-L-cysteine => (R)-4'-Phosphopantothenoyl-L-cysteine. ATP + N-((R)-Pantothenoyl)-L-cysteine <=> ADP + (R)-4'-Phosphopantothenoyl-L-cysteine (R04391, EC 2.7.1.33). Catalysed by type II pantothenate kinase: Pank3, Pank2, Pank1.

## Compounds on the reference map, across all species
CoA; Pyruvate; L-Aspartate; Adenosine 3',5'-bisphosphate; L-Cysteine; beta-Alanine; Uracil; 3-Methyl-2-oxobutanoic acid; L-Valine; Acyl-carrier protein; 5,6-Dihydrouracil; (R)-Pantoate; Spermine; Pantetheine; Pantothenate; Dephospho-CoA; 2-Dehydropantoate; (R)-4-Dehydropantoate; (R)-3,3-Dimethylmalate; Pantetheine 4'-phosphate; 3-Ureidopropionate; D-4'-Phosphopantothenate; Apo-[acyl-carrier protein]; N-((R)-Pantothenoyl)-L-cysteine; (R)-2,3-Dihydroxy-3-methylbutanoate; (R)-4'-Phosphopantothenoyl-L-cysteine; 3-Aminopropanal; Pantothenol; (S)-2-Acetolactate; (R)-4-Phosphopantoate

## Modules complete in this genome
- Pyrimidine degradation, uracil => beta-alanine, thymine => 3-aminoisobutanoate (M00046)
- Coenzyme A biosynthesis, pantothenate => CoA (M00120)

## Related pathways
- Glycolysis / Gluconeogenesis; Pyrimidine metabolism; Alanine, aspartate and glutamate metabolism; Cysteine and methionine metabolism; Arginine and proline metabolism; beta-Alanine metabolism; Propanoate metabolism
